MapMan bin: Secondary metabolism > phenolics > p-coumaroyl-CoA biosynthesis > phenylalanine ammonia lyase activity > phenylalanine ammonia lyase (PAL)
Species: Oryza sativa ssp. indica
Database: MapMan bin assignment (PLAZA 5.0)
Identifier: 9.2.1.1.1
Parent bin: Secondary metabolism > phenolics > p-coumaroyl-CoA biosynthesis > phenylalanine ammonia lyase activity

Genes assigned to this bin (7):
- OsR498G0204353600.01
- OsR498G0204354400.01
- OsR498G0204355400.01
- OsR498G0407560600.01
- OsR498G0408904400.01
- OsR498G0408906400.01
- OsR498G0510886400.01
